Organism: Phyllostachys edulis
Source: MapMan bin assignment (PLAZA 5.0)

Genes assigned to this bin (2):
- PH02Gene13539
- PH02Gene43168

MapMan bin: Protein modification > acetylation > N-terminal acetylase (NatE)
Identifier: 18.2.5
Parent bin: Protein modification > acetylation
